One subsystem of Gut microbiome atlas model msp_2066, a genome-scale metabolic model of unclassified Megasphaera (metagenomic species pangenome msp_2066): 8 reactions.
The model file names no subsystems; reactions are grouped by the subsystem or pathway that their identifiers have in BiGG, VMH, KEGG or MetaCyc, so a group may be only a fragment of its pathway.

1. Glycerol:NAD+ oxidoreductase, EC 1.1.1.6
   NADH + H+ + Glycerone → NAD + Glycerol  (cytosol)

2. Glycerol:NAD+ oxidoreductase, EC 1.1.1.1, 1.1.1.2, 1.1.1.21, 1.1.1.72
   NADH + H+ + D-Glyceraldehyde → NAD + Glycerol  (cytosol)

3. Glycerol:NADP+ oxidoreductase, EC 1.1.1.1, 1.1.1.2, 1.1.1.21, 1.1.1.72
   NADPH + H+ + D-Glyceraldehyde → NADP + Glycerol  (cytosol)

4. propane-1,3-diol:NAD+ 1-oxidoreductase, EC 1.1.1.202
   NADH + H+ + 3-Hydroxypropanal → NAD + 1,3-Propanediol  (cytosol)

5. ATP:1,2-diacylglycerol 3-phosphotransferase, EC 2.7.1.107
   ATP + 1,2-Diacyl-sn-glycerol → ADP + 1,2-diacyl-sn-glycerol 3-phosphate  (cytosol)

6. 1,2-Diacyl-sn-glycerol acylhydrolase, EC 3.1.1.3, 3.1.1.79
   H2O + 1,2-Diacyl-sn-glycerol → Carboxylic acid + H+ + Glyceride  (cytosol)

7. UDPglucose:1,2-diacylglycerol 3-D-glucosyltransferase, EC 2.4.1.157
   UDP-glucose + 1,2-Diacyl-sn-glycerol ⇌ UDP + Glcbeta1->3acyl2Gro  (cytosol)

8. Diglucosyl diacylglycerol synthase, EC 2.4.1.-
   UDP-glucose + Glcbeta1->3acyl2Gro ⇌ UDP + Diglucosyl-diacylglycerol  (cytosol)

Subsystem: Glycerolipid metabolism